Organism: Acetobacter orleanensis. Proteins placed by automatic annotation (unreviewed entries).

Sub-pathway: D-ribose 5-phosphate from D-ribulose 5-phosphate (non-oxidative stage)
Step 1 of 1: ribose-5-phosphate isomerase (EC 5.3.1.6). Genes: rpiA (AOR01nite_21130, A0A4Y3TMR5)
  aldehydo-D-ribose 5-phosphate = D-ribulose 5-phosphate [RHEA:14657]

Sub-pathway: D-glyceraldehyde 3-phosphate and beta-D-fructose 6-phosphate from D-ribose 5-phosphate and D-xylulose 5-phosphate (non-oxidative stage)
Step 2 of 3: transaldolase (EC 2.2.1.2). Genes: tal (AOR01nite_21170, A0A4Y3TRK2)
  D-sedoheptulose 7-phosphate + D-glyceraldehyde 3-phosphate = D-erythrose 4-phosphate + beta-D-fructose 6-phosphate [RHEA:17053]

Sub-pathway: D-ribulose 5-phosphate from D-glucose 6-phosphate (oxidative stage)
Step 1 of 3: glucose-6-phosphate dehydrogenase (NADP(+)) (EC 1.1.1.49); glucose-6-phosphate dehydrogenase [NAD(P)(+)] (EC 1.1.1.363). Genes: zwf (AOR01nite_14150, A0A4Y3TMB6), zwf-2 (AOR01nite_09740, A0A4Y3TN88)
  D-glucose 6-phosphate + NADP(+) = 6-phospho-D-glucono-1,5-lactone + NADPH + H(+) [RHEA:15841]
Step 2 of 3: 6-phosphogluconolactonase (EC 3.1.1.31). Genes: pgl (AOR01nite_21140, A0A4Y3TRC9)
  6-phospho-D-glucono-1,5-lactone + H2O = 6-phospho-D-gluconate + H(+) [RHEA:12556]

Not placed at a step:
Other members. Genes: AOR01nite_21160 (A0A4Y3TQA7)

Pathway: pentose phosphate pathway (carbohydrate degradation) in Acetobacter orleanensis.
